Organism: Glycine max
Source: MapMan bin assignment (PLAZA 5.0)

Ribonucleoside-diphosphate reductase heterodimer (7):
LOC100790224, LOC100779885, LOC547948, LOC548020, LOC100820622, LOC100791639, LOC547521

Thymidylate synthase (4):
DHFR-TS LOC100786311 LOC100786329 LOC100788658

MapMan bin: Nucleotide metabolism > deoxynucleotides > biosynthesis
Identifier: 6.3.1
Parent bin: Nucleotide metabolism > deoxynucleotides
Child terms with annotated genes: Nucleotide metabolism > deoxynucleotides > biosynthesis > ribonucleoside-diphosphate reductase heterodimer (7); Nucleotide metabolism > deoxynucleotides > biosynthesis > thymidylate synthase (4)
